evm.TU.supercontig_179.29 targets
Carica papaya, PlantRegMap

Method: promoter scan with the factor's binding motif, no further support

Genes with the motif in their promoter (852):
evm.TU.supercontig_224.4, evm.TU.supercontig_50.91, evm.TU.supercontig_87.69, evm.TU.supercontig_22.75, evm.TU.supercontig_283.2, evm.TU.supercontig_99.2, gevm.TU.contig_30628.2, evm.TU.supercontig_113.62, evm.TU.supercontig_33.149, evm.TU.supercontig_254.5, evm.TU.supercontig_1.331, evm.TU.supercontig_107.21, evm.TU.supercontig_862.6, evm.TU.supercontig_235.18, evm.TU.contig_36644, evm.TU.supercontig_6.178, evm.TU.supercontig_125.40, evm.TU.supercontig_81.138, evm.TU.supercontig_176.2, evm.TU.supercontig_117.71, evm.TU.supercontig_31.49, evm.TU.supercontig_20.140, evm.TU.supercontig_136.15, evm.TU.supercontig_26.112, evm.TU.supercontig_151.15,
evm.TU.supercontig_147.7, evm.TU.contig_31532, evm.TU.supercontig_4.106, evm.TU.supercontig_16.60, evm.TU.supercontig_858.4, evm.TU.supercontig_83.80, evm.TU.contig_39307, evm.TU.supercontig_176.4, evm.TU.supercontig_147.25, evm.TU.supercontig_1332.1, evm.TU.supercontig_50.57, evm.TU.supercontig_3.256, evm.TU.contig_33526, evm.TU.supercontig_1383.2, evm.TU.supercontig_85.45, evm.TU.supercontig_27.241, evm.TU.supercontig_81.160, evm.TU.supercontig_97.5, evm.TU.contig_29389, evm.TU.supercontig_216.2, evm.TU.supercontig_2.110, evm.TU.supercontig_8.143, evm.TU.supercontig_836.2, evm.TU.supercontig_9.205, evm.TU.supercontig_57.6,
evm.TU.supercontig_183.13, evm.TU.supercontig_136.32, evm.TU.supercontig_7.215, evm.TU.supercontig_3.97, evm.TU.supercontig_24.1, gevm.TU.contig_27935.1, evm.TU.supercontig_115.61, evm.TU.supercontig_59.63, evm.TU.supercontig_104.30, evm.TU.supercontig_273.6, evm.TU.supercontig_33.36, evm.TU.supercontig_3.103, evm.TU.contig_46547, evm.TU.supercontig_139.20, evm.TU.supercontig_5.358, evm.TU.supercontig_144.10, evm.TU.supercontig_31.63, evm.TU.supercontig_20.141, evm.TU.supercontig_36.79, evm.TU.supercontig_17.185, evm.TU.contig_38550, evm.TU.contig_38846, evm.TU.supercontig_5.70, evm.TU.supercontig_92.83, evm.TU.contig_44148,
evm.TU.supercontig_113.49, evm.TU.supercontig_19.26, evm.TU.supercontig_0.7, evm.TU.supercontig_104.60, evm.TU.supercontig_75.68, evm.TU.supercontig_970.1, evm.TU.supercontig_26.94, evm.TU.supercontig_198.40, evm.TU.supercontig_21.163, evm.TU.supercontig_0.123, evm.TU.supercontig_26.258, evm.TU.supercontig_519.2, evm.TU.supercontig_77.39, evm.TU.supercontig_228.9, evm.TU.supercontig_152.64, evm.TU.contig_42185, evm.TU.supercontig_1383.1, evm.TU.supercontig_55.104, evm.TU.supercontig_12.169, evm.TU.supercontig_104.40, evm.TU.supercontig_12.29, evm.TU.supercontig_33.186, evm.TU.supercontig_216.16, evm.TU.supercontig_136.51, evm.TU.supercontig_183.14,
evm.TU.supercontig_12.48, evm.TU.supercontig_148.44, evm.TU.contig_46791, evm.TU.supercontig_1305.1, evm.TU.supercontig_104.44, evm.TU.supercontig_28.93, evm.TU.supercontig_224.1, evm.TU.supercontig_113.61, evm.TU.supercontig_115.3, gevm.TU.contig_26548.2, evm.TU.supercontig_118.8, evm.TU.supercontig_92.65, evm.TU.supercontig_78.78, evm.TU.supercontig_123.52, evm.TU.supercontig_18.132, evm.TU.supercontig_8.309, evm.TU.contig_34279, evm.TU.supercontig_117.72, evm.TU.supercontig_177.3, evm.TU.supercontig_15.64, evm.TU.supercontig_2.385, evm.TU.supercontig_81.143, evm.TU.supercontig_9.132, evm.TU.supercontig_84.105, evm.TU.supercontig_2168.1,
evm.TU.contig_36310, evm.TU.supercontig_64.139, evm.TU.supercontig_7.247, evm.TU.supercontig_5185.2, evm.TU.supercontig_832.3, evm.TU.supercontig_175.23, evm.TU.supercontig_81.148, evm.TU.supercontig_28.86, evm.TU.supercontig_5.230, evm.TU.supercontig_8.100, evm.TU.supercontig_10.226, evm.TU.supercontig_75.120, evm.TU.supercontig_137.10, evm.TU.supercontig_9.211, evm.TU.supercontig_85.16, evm.TU.supercontig_84.98, evm.TU.contig_30749, evm.TU.supercontig_162.25, evm.TU.supercontig_23.72, evm.TU.supercontig_95.76, evm.TU.supercontig_162.14, evm.TU.supercontig_7.180, evm.TU.supercontig_9.340, evm.TU.contig_37526, evm.TU.supercontig_10.77,
evm.TU.supercontig_14.8, evm.TU.supercontig_94.74, evm.TU.supercontig_3.98, evm.TU.supercontig_36.101, evm.TU.supercontig_25.145, evm.TU.contig_30558, evm.TU.supercontig_2.175, evm.TU.supercontig_104.39, gevm.TU.contig_47264.2, evm.TU.supercontig_55.125, evm.TU.supercontig_51.107, evm.TU.supercontig_23.125, evm.TU.supercontig_0.18, evm.TU.supercontig_31.40, evm.TU.supercontig_47.80, evm.TU.supercontig_161.27, evm.TU.supercontig_370.2, evm.TU.supercontig_77.107, evm.TU.supercontig_12.115, gevm.TU.contig_29128.2, evm.TU.supercontig_49.18, evm.TU.supercontig_2.131, evm.TU.supercontig_106.41, evm.TU.supercontig_2178.1, evm.TU.supercontig_37.134,
evm.TU.supercontig_51.129, evm.TU.supercontig_70.110, evm.TU.supercontig_124.12, evm.TU.supercontig_170.60, evm.TU.supercontig_1.381, evm.TU.contig_36278, evm.TU.supercontig_23.159, evm.TU.supercontig_89.57, evm.TU.supercontig_17.51, evm.TU.contig_33822, evm.TU.supercontig_69.49, evm.TU.supercontig_24.77, evm.TU.contig_33001, evm.TU.supercontig_1.212, evm.TU.supercontig_106.89, evm.TU.supercontig_836.3, evm.TU.supercontig_6.306, evm.TU.supercontig_116.87, evm.TU.supercontig_43.141, evm.TU.supercontig_22.59, evm.TU.supercontig_1.259, evm.TU.supercontig_64.57, evm.TU.supercontig_133.22, evm.TU.supercontig_3.305, evm.TU.supercontig_43.22,
evm.TU.supercontig_89.69, evm.TU.supercontig_24.5, evm.TU.supercontig_14.181, evm.TU.supercontig_14.7, evm.TU.supercontig_19.4, gevm.TU.contig_26005.1, evm.TU.supercontig_150.57, evm.TU.supercontig_32.15, evm.TU.supercontig_18.116, evm.TU.supercontig_58.45, evm.TU.supercontig_104.6, evm.TU.contig_34596, evm.TU.supercontig_4.162, evm.TU.supercontig_191.1, evm.TU.supercontig_1105.2, evm.TU.supercontig_124.37, evm.TU.contig_30384, gevm.TU.contig_36520.1, evm.TU.supercontig_84.30, evm.TU.supercontig_277.4, evm.TU.supercontig_87.29, evm.TU.contig_47209, evm.TU.supercontig_74.40, evm.TU.supercontig_200.28, evm.TU.supercontig_68.28,
evm.TU.supercontig_589.1, evm.TU.contig_41782, evm.TU.supercontig_22.20, evm.TU.supercontig_13.69, evm.TU.supercontig_129.15, evm.TU.supercontig_85.131, evm.TU.contig_36127, evm.TU.supercontig_1.122, evm.TU.supercontig_182.24, evm.TU.supercontig_24.92, evm.TU.supercontig_98.45, evm.TU.supercontig_62.5, evm.TU.supercontig_27.253, evm.TU.supercontig_120.27, evm.TU.supercontig_187.26, evm.TU.supercontig_75.73, evm.TU.supercontig_8.29, evm.TU.supercontig_147.17, evm.TU.supercontig_21.160, evm.TU.supercontig_137.24, evm.TU.supercontig_186.12, evm.TU.supercontig_2.352, evm.TU.supercontig_373.3, evm.TU.supercontig_13.40, evm.TU.supercontig_5.75,
evm.TU.supercontig_6.321, evm.TU.supercontig_231.3, evm.TU.supercontig_65.98, evm.TU.supercontig_12.116, evm.TU.supercontig_40.80, evm.TU.supercontig_71.14, evm.TU.supercontig_9.370, evm.TU.contig_39409, evm.TU.supercontig_1.249, evm.TU.supercontig_9.64, evm.TU.supercontig_905.2, evm.TU.supercontig_142.3, evm.TU.supercontig_46.26, evm.TU.supercontig_121.11, evm.TU.supercontig_110.20, evm.TU.supercontig_88.47, evm.TU.supercontig_36.140, evm.TU.supercontig_6.91, evm.TU.supercontig_171.10, evm.TU.supercontig_104.86, evm.TU.supercontig_36.12, evm.TU.supercontig_28.8, evm.TU.supercontig_91.23, evm.TU.contig_37837, evm.TU.supercontig_65.46,
evm.TU.supercontig_397.7, evm.TU.supercontig_147.19, evm.TU.supercontig_6.97, evm.TU.supercontig_45.52, evm.TU.supercontig_44.78, evm.TU.supercontig_121.10, evm.TU.supercontig_130.52, evm.TU.supercontig_144.6, evm.TU.supercontig_1.104, evm.TU.supercontig_209.2, evm.TU.supercontig_10.135, evm.TU.supercontig_14.65, evm.TU.supercontig_25.109, evm.TU.contig_35242, evm.TU.supercontig_1.28, evm.TU.supercontig_18.81, evm.TU.supercontig_21.151, evm.TU.supercontig_768.1, evm.TU.supercontig_49.68, gevm.TU.contig_34050.2, evm.TU.supercontig_106.113, evm.TU.supercontig_186.3, evm.TU.supercontig_37.99, evm.TU.supercontig_10.209, evm.TU.supercontig_0.65,
evm.TU.supercontig_6.230, evm.TU.supercontig_11.77, evm.TU.supercontig_37.212, evm.TU.supercontig_21.100, evm.TU.supercontig_101.4, evm.TU.supercontig_37.170, evm.TU.supercontig_12.142, evm.TU.supercontig_5.166, evm.TU.supercontig_123.19, evm.TU.supercontig_50.161, evm.TU.supercontig_3562.1, evm.TU.supercontig_2328.2, evm.TU.supercontig_83.98, evm.TU.supercontig_24.84, evm.TU.supercontig_188.16, evm.TU.supercontig_107.82, evm.TU.supercontig_7.209, evm.TU.supercontig_101.29, evm.TU.supercontig_134.7, evm.TU.supercontig_8.65, evm.TU.supercontig_64.135, evm.TU.supercontig_228.19, evm.TU.supercontig_88.34, evm.TU.contig_35439, evm.TU.supercontig_1686.1,
evm.TU.supercontig_62.103, evm.TU.supercontig_370.4, evm.TU.supercontig_71.2, evm.TU.supercontig_81.134, evm.TU.supercontig_49.5, evm.TU.supercontig_318.4, evm.TU.supercontig_144.3, evm.TU.supercontig_28.122, evm.TU.supercontig_27.131, evm.TU.supercontig_29.9, evm.TU.supercontig_3.431, evm.TU.supercontig_62.52, evm.TU.supercontig_4.55, evm.TU.supercontig_129.18, evm.TU.supercontig_37.102, evm.TU.supercontig_277.5, evm.TU.supercontig_72.38, evm.TU.supercontig_120.59, evm.TU.supercontig_3.156, evm.TU.supercontig_195.35, evm.TU.supercontig_3.173, evm.TU.supercontig_75.103, evm.TU.supercontig_79.8, evm.TU.supercontig_7.269, evm.TU.supercontig_190.39,
evm.TU.supercontig_192.7, evm.TU.supercontig_65.18, evm.TU.supercontig_26.207, evm.TU.supercontig_3.347, evm.TU.contig_38375, evm.TU.supercontig_86.60, evm.TU.supercontig_87.110, evm.TU.supercontig_87.106, evm.TU.supercontig_7.190, evm.TU.supercontig_3.358, evm.TU.supercontig_125.42, evm.TU.supercontig_75.102, evm.TU.supercontig_935.1, evm.TU.supercontig_212.8, evm.TU.supercontig_14.11, evm.TU.supercontig_106.91, evm.TU.supercontig_77.59, evm.TU.supercontig_14.60, evm.TU.supercontig_112.41, evm.TU.supercontig_216.23, evm.TU.supercontig_44.48, evm.TU.supercontig_29.79, evm.TU.supercontig_113.44, evm.TU.contig_44255, evm.TU.supercontig_34.73,
evm.TU.supercontig_1.2, evm.TU.supercontig_107.103, evm.TU.supercontig_129.74, evm.TU.supercontig_26.75, evm.TU.supercontig_258.8, evm.TU.supercontig_70.89, evm.TU.supercontig_51.9, evm.TU.supercontig_36.34, evm.TU.supercontig_2692.2, evm.TU.supercontig_0.22, evm.TU.supercontig_983.1, evm.TU.supercontig_36.29, evm.TU.supercontig_77.101, evm.TU.supercontig_370.3, evm.TU.supercontig_9.139, evm.TU.supercontig_46.58, evm.TU.supercontig_30.135, evm.TU.supercontig_5.301, evm.TU.supercontig_65.134, evm.TU.supercontig_21.112, evm.TU.supercontig_124.52, evm.TU.supercontig_19.111, evm.TU.supercontig_83.39, evm.TU.supercontig_3.19, evm.TU.supercontig_37.133,
evm.TU.supercontig_49.131, evm.TU.supercontig_81.98, evm.TU.supercontig_8.71, evm.TU.supercontig_11.161, evm.TU.supercontig_11.37, evm.TU.supercontig_94.60, evm.TU.supercontig_99.9, evm.TU.supercontig_40.20, evm.TU.supercontig_591.2, evm.TU.supercontig_115.2, evm.TU.supercontig_66.3, evm.TU.supercontig_141.14, evm.TU.supercontig_30.65, evm.TU.supercontig_62.1, evm.TU.supercontig_6.302, evm.TU.supercontig_75.63, evm.TU.supercontig_347.13, evm.TU.supercontig_39.109, evm.TU.supercontig_103.28, evm.TU.supercontig_6.383, evm.TU.supercontig_8.68, evm.TU.supercontig_44.118, evm.TU.supercontig_48.108, evm.TU.supercontig_190.5, evm.TU.supercontig_200.19,
evm.TU.supercontig_62.109, evm.TU.supercontig_97.51, evm.TU.contig_32930, evm.TU.supercontig_102.9, evm.TU.supercontig_55.74, evm.TU.supercontig_64.85, evm.TU.contig_36043, evm.TU.supercontig_8.28, evm.TU.supercontig_131.87, evm.TU.supercontig_107.33, evm.TU.supercontig_10.110, evm.TU.supercontig_14.195, evm.TU.supercontig_428.2, evm.TU.supercontig_151.45, evm.TU.supercontig_21.215, evm.TU.supercontig_57.28, evm.TU.contig_30056, evm.TU.supercontig_15.37, evm.TU.contig_29644, evm.TU.supercontig_19.167, evm.TU.supercontig_97.29, evm.TU.supercontig_249.7, evm.TU.supercontig_83.81, evm.TU.supercontig_232.10, evm.TU.supercontig_157.67,
evm.TU.supercontig_33.109, evm.TU.contig_43430, evm.TU.supercontig_23.51, evm.TU.supercontig_17.97, evm.TU.supercontig_105.6, evm.TU.supercontig_116.71, evm.TU.supercontig_52.94, evm.TU.supercontig_106.88, evm.TU.supercontig_549.3, evm.TU.supercontig_65.152, evm.TU.supercontig_1711.2, evm.TU.supercontig_317.3, evm.TU.supercontig_26.284, evm.TU.supercontig_125.22, evm.TU.supercontig_42.109, evm.TU.supercontig_85.132, evm.TU.supercontig_2016.1, evm.TU.supercontig_30.103, evm.TU.supercontig_16.165, evm.TU.supercontig_10.241, evm.TU.supercontig_169.43, evm.TU.supercontig_20.143, evm.TU.supercontig_29.162, evm.TU.supercontig_70.12, evm.TU.contig_45788,
evm.TU.supercontig_111.16, evm.TU.supercontig_130.49, evm.TU.supercontig_42.171, evm.TU.supercontig_84.35, evm.TU.supercontig_31.101, evm.TU.supercontig_65.131, evm.TU.supercontig_1621.1, evm.TU.supercontig_117.81, evm.TU.supercontig_7.248, evm.TU.supercontig_58.120, evm.TU.supercontig_11.175, evm.TU.supercontig_52.108, evm.TU.supercontig_3.274, evm.TU.supercontig_99.53, evm.TU.supercontig_6.379, evm.TU.supercontig_4741.2, evm.TU.supercontig_68.43, evm.TU.supercontig_26.90, evm.TU.supercontig_30.112, evm.TU.supercontig_19.202, evm.TU.supercontig_4.111, evm.TU.supercontig_59.25, evm.TU.supercontig_166.21, evm.TU.supercontig_38.43, evm.TU.supercontig_7.69,
evm.TU.supercontig_2112.1, evm.TU.supercontig_106.60, evm.TU.supercontig_26.77, evm.TU.supercontig_14.71, evm.TU.supercontig_657.4, evm.TU.supercontig_8.66, gevm.TU.contig_33378.3, evm.TU.supercontig_205.6, evm.TU.supercontig_163.22, evm.TU.supercontig_228.26, evm.TU.supercontig_19.288, evm.TU.supercontig_70.13, evm.TU.supercontig_114.1, evm.TU.supercontig_88.46, evm.TU.supercontig_20.236, evm.TU.supercontig_160.17, evm.TU.supercontig_19.247, evm.TU.supercontig_55.80, evm.TU.supercontig_2.75, evm.TU.supercontig_11.116, evm.TU.supercontig_2.399, evm.TU.supercontig_12.24, evm.TU.supercontig_45.45, evm.TU.supercontig_1868.3, evm.TU.supercontig_151.39,
evm.TU.supercontig_95.7, gevm.TU.contig_31068.2, evm.TU.supercontig_192.6, evm.TU.supercontig_48.133, evm.TU.supercontig_938.1, evm.TU.supercontig_10.22, evm.TU.contig_29061, evm.TU.supercontig_30.29, evm.TU.supercontig_110.35, evm.TU.supercontig_99.12, evm.TU.supercontig_0.77, evm.TU.supercontig_107.105, evm.TU.supercontig_138.56, evm.TU.supercontig_64.133, evm.TU.supercontig_1894.1, evm.TU.supercontig_56.94, evm.TU.supercontig_17.194, evm.TU.supercontig_24.32, evm.TU.supercontig_4.160, evm.TU.supercontig_55.115, evm.TU.supercontig_198.44, evm.TU.supercontig_176.23, evm.TU.supercontig_6.30, evm.TU.supercontig_4360.1, evm.TU.supercontig_2637.1,
evm.TU.supercontig_217.15, evm.TU.supercontig_1.90, evm.TU.supercontig_65.64, evm.TU.supercontig_776.6, evm.TU.contig_39363, evm.TU.supercontig_128.46, evm.TU.supercontig_0.66, evm.TU.supercontig_18.9, evm.TU.supercontig_309.6, evm.TU.contig_36549, evm.TU.supercontig_314.1, evm.TU.supercontig_193.20, evm.TU.supercontig_98.4, evm.TU.supercontig_21.31, evm.TU.supercontig_25.123, evm.TU.supercontig_34.144, evm.TU.supercontig_43.55, evm.TU.supercontig_5.99, evm.TU.supercontig_36.102, evm.TU.supercontig_56.69, evm.TU.supercontig_3.270, evm.TU.supercontig_249.11, evm.TU.supercontig_1465.1, evm.TU.supercontig_80.2, evm.TU.supercontig_14.133,
evm.TU.supercontig_0.63, evm.TU.supercontig_202.1, evm.TU.supercontig_1574.1, evm.TU.supercontig_108.45, evm.TU.supercontig_36.33, gevm.TU.contig_34091.1, evm.TU.supercontig_12.65, evm.TU.supercontig_302.4, evm.TU.supercontig_6.99, evm.TU.supercontig_62.142, evm.TU.contig_45132, evm.TU.supercontig_50.10, evm.TU.supercontig_20.228, evm.TU.supercontig_2693.1, evm.TU.supercontig_46.151, evm.TU.supercontig_74.11, evm.TU.supercontig_6.256, evm.TU.supercontig_756.2, evm.TU.supercontig_63.46, evm.TU.contig_27094, evm.TU.supercontig_1.103, evm.TU.supercontig_0.40, evm.TU.supercontig_940.1, evm.TU.supercontig_65.127, evm.TU.supercontig_104.32,
evm.TU.supercontig_12.278, gevm.TU.contig_33510.2, evm.TU.supercontig_124.50, evm.TU.contig_45362, evm.TU.supercontig_67.64, evm.TU.supercontig_245.13, evm.TU.supercontig_163.13, evm.TU.supercontig_84.43, evm.TU.supercontig_190.21, evm.TU.supercontig_252.10, evm.TU.supercontig_13.280, evm.TU.supercontig_150.43, evm.TU.supercontig_160.7, evm.TU.supercontig_14.80, evm.TU.contig_38568, evm.TU.supercontig_750.2, evm.TU.supercontig_23.74, evm.TU.supercontig_124.31, evm.TU.supercontig_631.4, evm.TU.supercontig_9.42, evm.TU.contig_35938, evm.TU.supercontig_182.4, evm.TU.supercontig_80.26, evm.TU.supercontig_64.58, evm.TU.supercontig_189.15,
evm.TU.supercontig_1.62, evm.TU.contig_25033, evm.TU.supercontig_65.112, evm.TU.supercontig_40.87, evm.TU.supercontig_15.90, evm.TU.supercontig_46.130, evm.TU.supercontig_27.135, evm.TU.supercontig_12.165, evm.TU.supercontig_162.44, evm.TU.supercontig_5.37, evm.TU.supercontig_14.200, evm.TU.supercontig_86.55, evm.TU.supercontig_29.65, evm.TU.supercontig_8.35, evm.TU.supercontig_52.42, evm.TU.supercontig_28.121, evm.TU.contig_37496, evm.TU.supercontig_131.38, evm.TU.contig_40368, evm.TU.supercontig_127.22, evm.TU.supercontig_99.34, evm.TU.supercontig_85.15, evm.TU.supercontig_48.34, evm.TU.supercontig_40.7, evm.TU.supercontig_87.68,
evm.TU.supercontig_51.130, evm.TU.supercontig_12.144, evm.TU.contig_41962, gevm.TU.contig_32694.1, evm.TU.supercontig_46.102, evm.TU.supercontig_66.110, evm.TU.supercontig_98.3, evm.TU.supercontig_1.351, evm.TU.supercontig_16.157, evm.TU.supercontig_24.78, gevm.TU.contig_31068.3, evm.TU.supercontig_209.12, evm.TU.supercontig_29.75, evm.TU.supercontig_37.123, evm.TU.supercontig_26.121, evm.TU.supercontig_132.27, evm.TU.supercontig_132.14, evm.TU.supercontig_414.1, evm.TU.supercontig_344.2, evm.TU.supercontig_677.4, evm.TU.supercontig_200.2, evm.TU.supercontig_159.8, evm.TU.supercontig_106.49, evm.TU.supercontig_84.34, evm.TU.supercontig_5.77,
evm.TU.supercontig_128.15, evm.TU.supercontig_3209.1, evm.TU.supercontig_53.2, evm.TU.supercontig_128.30, evm.TU.supercontig_27.127, evm.TU.supercontig_96.42, evm.TU.supercontig_89.21, evm.TU.supercontig_120.54, evm.TU.supercontig_44.142, evm.TU.contig_38581, evm.TU.supercontig_4.23, evm.TU.supercontig_37.228, evm.TU.supercontig_20.186, evm.TU.supercontig_134.2, evm.TU.supercontig_43.80, evm.TU.supercontig_59.50, evm.TU.supercontig_75.97, evm.TU.supercontig_247.8, evm.TU.supercontig_53.101, evm.TU.supercontig_66.28, evm.TU.supercontig_19.90, evm.TU.supercontig_597.1, evm.TU.contig_42388, evm.TU.supercontig_340.4, evm.TU.supercontig_12.281,
evm.TU.supercontig_33.50, evm.TU.supercontig_13.174, evm.TU.supercontig_21.194, evm.TU.supercontig_50.141, evm.TU.supercontig_1652.3, evm.TU.contig_37122, evm.TU.supercontig_81.25, evm.TU.supercontig_51.144, evm.TU.supercontig_59.35, evm.TU.supercontig_132.20, evm.TU.contig_46795, evm.TU.supercontig_55.76, evm.TU.supercontig_13.296, evm.TU.supercontig_150.33, evm.TU.supercontig_55.149, evm.TU.supercontig_2.53, gevm.TU.contig_28380.2, evm.TU.supercontig_84.44, evm.TU.supercontig_26.310, evm.TU.supercontig_52.74, evm.TU.supercontig_97.94, evm.TU.supercontig_6.361, evm.TU.supercontig_282.13, evm.TU.supercontig_1.222, evm.TU.supercontig_28.123,
evm.TU.supercontig_0.88, evm.TU.supercontig_3.506, evm.TU.supercontig_73.77, evm.TU.supercontig_149.2, evm.TU.supercontig_3068.1, evm.TU.supercontig_32.82, evm.TU.supercontig_17.203, evm.TU.supercontig_87.43, evm.TU.contig_40465, evm.TU.contig_44539, evm.TU.supercontig_5.213, evm.TU.supercontig_6.1, evm.TU.supercontig_23.10, evm.TU.supercontig_62.78, evm.TU.supercontig_667.1, evm.TU.contig_35504, evm.TU.supercontig_824.4, evm.TU.supercontig_87.83, evm.TU.contig_38998, evm.TU.contig_43560, evm.TU.supercontig_808.2, evm.TU.supercontig_20.64, evm.TU.supercontig_53.140, gevm.TU.contig_31684.1, evm.TU.supercontig_160.21,
evm.TU.supercontig_34.90, evm.TU.supercontig_92.30, evm.TU.supercontig_1892.1, evm.TU.supercontig_513.1, evm.TU.supercontig_56.57, evm.TU.supercontig_1.5, evm.TU.supercontig_152.11, evm.TU.supercontig_13.18, evm.TU.supercontig_1.221, gevm.TU.contig_27582.1, evm.TU.supercontig_21.182, evm.TU.supercontig_0.111, evm.TU.supercontig_66.49, evm.TU.supercontig_34.46, evm.TU.supercontig_1962.1, evm.TU.supercontig_94.79, evm.TU.supercontig_43.21, evm.TU.supercontig_3.188, evm.TU.supercontig_5.169, gevm.TU.contig_29936.1, evm.TU.supercontig_128.50, gevm.TU.contig_30825.1, evm.TU.contig_44628, evm.TU.supercontig_58.135, evm.TU.contig_31349,
evm.TU.supercontig_6.74, evm.TU.supercontig_6.305, evm.TU.supercontig_224.3, evm.TU.supercontig_3.279, evm.TU.supercontig_39.119, evm.TU.supercontig_68.46, evm.TU.supercontig_3.152, evm.TU.supercontig_6.315, evm.TU.supercontig_72.45, evm.TU.supercontig_12.106, evm.TU.supercontig_64.55, evm.TU.supercontig_367.2, evm.TU.supercontig_163.14, evm.TU.supercontig_75.65, evm.TU.supercontig_20.72, evm.TU.supercontig_128.69, evm.TU.supercontig_64.80, evm.TU.contig_36032, evm.TU.supercontig_92.29, evm.TU.supercontig_81.97, gevm.TU.contig_37061.2, evm.TU.supercontig_180.32, evm.TU.supercontig_1.260, evm.TU.supercontig_14.108, evm.TU.supercontig_14.39,
evm.TU.contig_35493, evm.TU.supercontig_19.234, evm.TU.supercontig_1780.1, evm.TU.supercontig_163.3, evm.TU.supercontig_62.143, evm.TU.supercontig_84.78, evm.TU.contig_44850, evm.TU.supercontig_10.137, evm.TU.supercontig_204.1, evm.TU.supercontig_11.143, evm.TU.supercontig_27.33, evm.TU.supercontig_49.96, evm.TU.supercontig_152.45, evm.TU.supercontig_2.331, gevm.TU.contig_29173.1, evm.TU.supercontig_171.20, evm.TU.supercontig_993.2, evm.TU.supercontig_110.34, evm.TU.supercontig_31.57, evm.TU.supercontig_139.23, evm.TU.supercontig_47.1, evm.TU.supercontig_11.158, evm.TU.supercontig_23.99, evm.TU.supercontig_112.66, evm.TU.supercontig_23.171,
evm.TU.supercontig_13.27, evm.TU.supercontig_120.51, evm.TU.supercontig_22.35, evm.TU.supercontig_48.168, evm.TU.supercontig_18.207, evm.TU.supercontig_6.3, evm.TU.supercontig_5.261, evm.TU.supercontig_486.3, evm.TU.supercontig_6.255, evm.TU.supercontig_2207.1, evm.TU.supercontig_81.109, evm.TU.supercontig_49.103, evm.TU.supercontig_45.30, evm.TU.supercontig_2827.2, evm.TU.supercontig_23.39, evm.TU.supercontig_62.127, evm.TU.contig_45488, evm.TU.supercontig_9.138, evm.TU.supercontig_29.126, gevm.TU.contig_26005.2, evm.TU.supercontig_48.147, evm.TU.supercontig_247.4, evm.TU.supercontig_90.62, gevm.TU.contig_31787.1, evm.TU.supercontig_170.57,
evm.TU.contig_33369, evm.TU.supercontig_124.6
